Organism: Lotus japonicus
Source: MapMan bin assignment (PLAZA 5.0)

Subunit alpha (3):
Lj1g0006529, Lj2g0027481, Lj4g0026321

Subunit beta (2):
Lj4g0009826, Lj2g0020834

MapMan bin: RNA biosynthesis > RNA polymerase II-dependent transcription > transcription initiation > TFIIe basal transcription factor heterodimer
Identifier: 15.3.3.3
Parent bin: RNA biosynthesis > RNA polymerase II-dependent transcription > transcription initiation
Child terms with annotated genes: RNA biosynthesis > RNA polymerase II-dependent transcription > transcription initiation > TFIIe basal transcription factor heterodimer > subunit alpha (3); RNA biosynthesis > RNA polymerase II-dependent transcription > transcription initiation > TFIIe basal transcription factor heterodimer > subunit beta (2)
